Protein biosynthesis > mRNA quality control > Exon Junction complex (EJC) > peripheral components
Trifolium pratense, MapMan bin assignment (PLAZA 5.0)

Identifier: 17.3.1.2
Parent bin: Protein biosynthesis > mRNA quality control > Exon Junction complex (EJC)
Child terms with annotated genes: Protein biosynthesis > mRNA quality control > Exon Junction complex (EJC) > peripheral components > component RNPS1 (1); Protein biosynthesis > mRNA quality control > Exon Junction complex (EJC) > peripheral components > component SRm160 (1); Protein biosynthesis > mRNA quality control > Exon Junction complex (EJC) > peripheral components > component PYM (1); Protein biosynthesis > mRNA quality control > Exon Junction complex (EJC) > peripheral components > component ACINUS (2); Protein biosynthesis > mRNA quality control > Exon Junction complex (EJC) > peripheral components > component PININ (1)

Protein biosynthesis > mRNA quality control > Exon Junction complex (EJC) > peripheral components > component RNPS1 (1):
TPR.G9757

Protein biosynthesis > mRNA quality control > Exon Junction complex (EJC) > peripheral components > component SRm160 (1):
TPR.G23607

Protein biosynthesis > mRNA quality control > Exon Junction complex (EJC) > peripheral components > component PYM (1):
- TPR.G2141

Protein biosynthesis > mRNA quality control > Exon Junction complex (EJC) > peripheral components > component ACINUS (2):
TPR.G21050, TPR.G2172

Protein biosynthesis > mRNA quality control > Exon Junction complex (EJC) > peripheral components > component PININ (1):
TPR.G2134
